One subsystem of Path2Models BMID000000140992, a genome-scale metabolic model of Haliangium ochraceum (strain DSM 14365 / JCM 11303 / SMP-2): 1 reaction and 4 genes.
The model assigns no subsystems; reactions are grouped by the KEGG pathway of their KEGG reaction, so a group may be only a fragment of its pathway. Arrows are two-way because the pipeline did not curate directions.

- H(+) + malonyl-CoA(5-) + ADP + phosphate <=> acetyl-CoA(4-) + ATP + bicarbonate in the intracellular. Acetyl-CoA:carbon-dioxide ligase (ADP-forming) (EC 6.4.1.2), encoded by Hoch_0256 or Hoch_0257 or Hoch_3652 or Hoch_3756.

Subsystem: Aflatoxin biosynthesis